# Amino acid metabolism > biosynthesis > pyruvate family > pyruvate-derived amino acids

Organism: Zoysia japonica ssp. nagirizaki
Source: MapMan bin assignment (PLAZA 5.0)

Amino acid metabolism > biosynthesis > pyruvate family > pyruvate-derived amino acids > acetolactate synthase complex (6):
Zjn_sc00017.1.g00960.1.sm.mkhc, Zjn_sc00017.1.g04940.1.am.mk, Zjn_sc00020.1.g02770.1.am.mk, Zjn_sc00037.1.g01970.1.am.mkhc, Zjn_sc00109.1.g00970.1.am.mkhc, Zjn_sc01886.1.g00010.1.sm.mkhc

Amino acid metabolism > biosynthesis > pyruvate family > pyruvate-derived amino acids > ketol-acid reductoisomerase (2):
- Zjn_sc00027.1.g01150.1.sm.mkhc
- Zjn_sc00029.1.g00470.1.sm.mkhc

Amino acid metabolism > biosynthesis > pyruvate family > pyruvate-derived amino acids > valine/leucine/isoleucine aminotransferase (6):
Zjn_sc00904.1.g00010.1.sm.mkhc, Zjn_sc00002.1.g09450.1.sm.mkhc, Zjn_sc00102.1.g00580.1.am.mkhc, Zjn_sc00003.1.g07440.1.sm.mkhc, Zjn_sc00002.1.g17400.1.sm.mkhc, Zjn_sc00056.1.g04750.1.sm.mkhc

Amino acid metabolism > biosynthesis > pyruvate family > pyruvate-derived amino acids > leucine (2):
- Zjn_sc00016.1.g03490.1.am.mkhc
- Zjn_sc00152.1.g01010.1.sm.mkhc

Identifier: 4.1.3.2
Parent bin: Amino acid metabolism > biosynthesis > pyruvate family
Child terms with annotated genes: Amino acid metabolism > biosynthesis > pyruvate family > pyruvate-derived amino acids > acetolactate synthase complex (6); Amino acid metabolism > biosynthesis > pyruvate family > pyruvate-derived amino acids > ketol-acid reductoisomerase (2); Amino acid metabolism > biosynthesis > pyruvate family > pyruvate-derived amino acids > valine/leucine/isoleucine aminotransferase (6); Amino acid metabolism > biosynthesis > pyruvate family > pyruvate-derived amino acids > leucine (2)
